Agmatine biosynthesis in Providencia rustigianii DSM 4541

Class: Amine and polyamine biosynthesis. Proteins placed by automatic annotation (unreviewed entries).

Sub-pathway: agmatine from L-arginine
Step 1 of 1: arginine decarboxylase (EC 4.1.1.19). Genes: speA (PROVRUST_07013, D1P462)
  L-arginine + H(+) = agmatine + CO2 [RHEA:17641]
